Pathway: Purine metabolism - Rothia amarae
KEGG pathway rama00230
Organism: Rothia amarae (Prokaryotes > Bacteria > Actinomycetota > Rothia)
The steps and any description are KEGG's general ones. This genome's genes are matched to them by orthology.
Only part of this genome's gene assignments is listed here.
Class: Metabolism > Nucleotide metabolism

## De novo purine biosynthesis, PRPP + glutamine => IMP (module M00048, complete in this genome)
1) 5-Phospho-alpha-D-ribose 1-diphosphate + L-Glutamine => 5-Phosphoribosylamine. 5-Phosphoribosylamine + Diphosphate + L-Glutamate <=> L-Glutamine + 5-Phospho-alpha-D-ribose 1-diphosphate + H2O (R01072, EC 2.4.2.14). Catalysed by amidophosphoribosyltransferase: IDM48_02335.
2) 5-Phosphoribosylamine => 5'-Phosphoribosylglycinamide. ATP + 5-Phosphoribosylamine + Glycine <=> ADP + Orthophosphate + 5'-Phosphoribosylglycinamide (R04144, EC 6.3.4.13). Catalysed by phosphoribosylamine---glycine ligase: purD (IDM48_02365).
3) 5'-Phosphoribosylglycinamide => 5'-Phosphoribosyl-N-formylglycinamide. Reaction R04325 or R06974.
4) 5'-Phosphoribosyl-N-formylglycinamide => 2-(Formamido)-N1-(5'-phosphoribosyl)acetamidine. ATP + 5'-Phosphoribosyl-N-formylglycinamide + L-Glutamine + H2O <=> ADP + Orthophosphate + 2-(Formamido)-N1-(5'-phosphoribosyl)acetamidine + L-Glutamate (R04463, EC 6.3.5.3). Catalysed by phosphoribosylformylglycinamidine synthase subunit PurS: purS (IDM48_09890); phosphoribosylformylglycinamidine synthase subunit PurQ / glutaminase: purQ (IDM48_09895); phosphoribosylformylglycinamidine synthase subunit PurL: purL (IDM48_09900).
5) 2-(Formamido)-N1-(5'-phosphoribosyl)acetamidine => Aminoimidazole ribotide. Reaction R04208.
6) Aminoimidazole ribotide => 5-Carboxyamino-1-(5-phospho-D-ribosyl)imidazole. Reaction R07404.
7) 5-Carboxyamino-1-(5-phospho-D-ribosyl)imidazole <=> 1-(5-Phospho-D-ribosyl)-5-amino-4-imidazolecarboxylate (R07405, EC 5.4.99.18). Catalysed by 5-(carboxyamino)imidazole ribonucleotide mutase: purE (IDM48_08870).
8) 1-(5-Phospho-D-ribosyl)-5-amino-4-imidazolecarboxylate <=> 1-(5'-Phosphoribosyl)-5-amino-4-(N-succinocarboxamide)-imidazole. Reaction R04591.
9) 1-(5'-Phosphoribosyl)-5-amino-4-(N-succinocarboxamide)-imidazole <=> 1-(5'-Phosphoribosyl)-5-amino-4-imidazolecarboxamide. 1-(5'-Phosphoribosyl)-5-amino-4-(N-succinocarboxamide)-imidazole <=> Fumarate + 1-(5'-Phosphoribosyl)-5-amino-4-imidazolecarboxamide (R04559, EC 4.3.2.2). Catalysed by adenylosuccinate lyase: purB (IDM48_01875).
10) 1-(5'-Phosphoribosyl)-5-amino-4-imidazolecarboxamide => 1-(5'-Phosphoribosyl)-5-formamido-4-imidazolecarboxamide. 10-Formyltetrahydrofolate + 1-(5'-Phosphoribosyl)-5-amino-4-imidazolecarboxamide <=> Tetrahydrofolate + 1-(5'-Phosphoribosyl)-5-formamido-4-imidazolecarboxamide (R04560, EC 2.1.2.3). Catalysed by phosphoribosylaminoimidazolecarboxamide formyltransferase / IMP cyclohydrolase: purH (IDM48_09135).
11) 1-(5'-Phosphoribosyl)-5-formamido-4-imidazolecarboxamide <=> IMP. IMP + H2O <=> 1-(5'-Phosphoribosyl)-5-formamido-4-imidazolecarboxamide (R01127, EC 3.5.4.10). Catalysed by phosphoribosylaminoimidazolecarboxamide formyltransferase / IMP cyclohydrolase: purH.

## Deoxyribonucleotide biosynthesis, ADP/GDP/CDP/UDP => dATP/dGTP/dCTP/dUTP (module M00053, complete in this genome)
1) ADP => dADP. dADP + Thioredoxin disulfide + H2O <=> Thioredoxin + ADP (R02017, EC 1.17.4.1). Catalysed by ribonucleoside-diphosphate reductase alpha chain: nrdE (IDM48_05730); ribonucleoside-diphosphate reductase beta chain: nrdF (IDM48_05740).
2) dADP <=> dATP. ATP + dADP <=> ADP + dATP (R01137, EC 2.7.4.6). Catalysed by nucleoside-diphosphate kinase: ndk (IDM48_05625).
3) New starting compound: GDP => dGDP. dGDP + Thioredoxin disulfide + H2O <=> GDP + Thioredoxin (R02019, EC 1.17.4.1). Catalysed by ribonucleoside-diphosphate reductase alpha chain: nrdE; ribonucleoside-diphosphate reductase beta chain: nrdF.
4) dGDP <=> dGTP. ATP + dGDP <=> ADP + dGTP (R01857, EC 2.7.4.6). Catalysed by nucleoside-diphosphate kinase: ndk.
5) New starting compound: CDP => dCDP. dCDP + Thioredoxin disulfide + H2O <=> Thioredoxin + CDP (R02024, EC 1.17.4.1). Catalysed by ribonucleoside-diphosphate reductase alpha chain: nrdE; ribonucleoside-diphosphate reductase beta chain: nrdF.
6) dCDP => dCTP. ATP + dCDP <=> ADP + dCTP (R02326, EC 2.7.4.6). Catalysed by nucleoside-diphosphate kinase: ndk.
7) New starting compound: UDP => dUDP. dUDP + Thioredoxin disulfide + H2O <=> Thioredoxin + UDP (R02018, EC 1.17.4.1). Catalysed by ribonucleoside-diphosphate reductase alpha chain: nrdE; ribonucleoside-diphosphate reductase beta chain: nrdF.
8) dUDP => dUTP. ATP + dUDP <=> ADP + dUTP (R02331, EC 2.7.4.6). Catalysed by nucleoside-diphosphate kinase: ndk.

## Adenine ribonucleotide biosynthesis, IMP => ADP,ATP (module M00049, complete in this genome)
1) IMP => N6-(1,2-Dicarboxyethyl)-AMP. GTP + IMP + L-Aspartate <=> GDP + Orthophosphate + N6-(1,2-Dicarboxyethyl)-AMP (R01135, EC 6.3.4.4). Catalysed by adenylosuccinate synthase: IDM48_10330.
2) N6-(1,2-Dicarboxyethyl)-AMP => AMP. N6-(1,2-Dicarboxyethyl)-AMP <=> Fumarate + AMP (R01083, EC 4.3.2.2). Catalysed by adenylosuccinate lyase: purB.
3) AMP <=> ADP. Reaction R00127 or R00333.
4) ADP <=> ATP. ATP + NDP <=> ADP + Nucleoside triphosphate (R00331, EC 2.7.4.6). Catalysed by nucleoside-diphosphate kinase: ndk.

## Guanine ribonucleotide biosynthesis, IMP => GDP,GTP (module M00050, partly present)
1) IMP => Xanthosine 5'-phosphate. Reaction R01130.
2) Xanthosine 5'-phosphate => GMP. ATP + Xanthosine 5'-phosphate + Ammonia <=> AMP + Diphosphate + GMP (R01230, EC 6.3.5.2). Catalysed by GMP synthase (glutamine-hydrolysing): guaA (IDM48_03410). Alternatively: ATP + Xanthosine 5'-phosphate + L-Glutamine + H2O <=> AMP + Diphosphate + GMP + L-Glutamate (R01231, EC 6.3.5.2). Catalysed by GMP synthase (glutamine-hydrolysing): guaA.
3) GMP <=> GDP. ATP + GMP <=> ADP + GDP (R00332, EC 2.7.4.8). Catalysed by guanylate kinase: gmk (IDM48_05985).
4) GDP <=> GTP. ATP + GDP <=> ADP + GTP (R00330, EC 2.7.4.6). Catalysed by nucleoside-diphosphate kinase: ndk.

## Further reactions
- Adenosine => Inosine. Adenosine + H2O <=> Inosine + Ammonia (R01560, EC 3.5.4.4). Catalysed by adenosine deaminase: IDM48_09020.
- Inosine <=> Hypoxanthine. Inosine + Orthophosphate <=> Hypoxanthine + alpha-D-Ribose 1-phosphate (R01863, EC 2.4.2.1). Catalysed by purine-nucleoside phosphorylase: IDM48_08535; purine-nucleoside phosphorylase: deoD (IDM48_00650).
- Guanosine <=> Guanine. Guanosine + Orthophosphate <=> Guanine + alpha-D-Ribose 1-phosphate (R02147, EC 2.4.2.1). Catalysed by purine-nucleoside phosphorylase: IDM48_08535; purine-nucleoside phosphorylase: deoD.
- Hypoxanthine => IMP. IMP + Diphosphate <=> Hypoxanthine + 5-Phospho-alpha-D-ribose 1-diphosphate (R01132, EC 2.4.2.8). Catalysed by hypoxanthine phosphoribosyltransferase: hpt (IDM48_01450).
- Adenine <=> Deoxyadenosine. Deoxyadenosine + Orthophosphate <=> Adenine + 2-Deoxy-D-ribose 1-phosphate (R02557, EC 2.4.2.1). Catalysed by purine-nucleoside phosphorylase: IDM48_08535; purine-nucleoside phosphorylase: deoD.
- Deoxyadenosine => Deoxyinosine. Deoxyadenosine + H2O <=> Deoxyinosine + Ammonia (R02556, EC 3.5.4.4). Catalysed by adenosine deaminase: IDM48_09020.
- Deoxyinosine <=> Hypoxanthine. Deoxyinosine + Orthophosphate <=> Hypoxanthine + 2-Deoxy-D-ribose 1-phosphate (R02748, EC 2.4.2.1). Catalysed by purine-nucleoside phosphorylase: IDM48_08535; purine-nucleoside phosphorylase: deoD.
- Adenosine <=> Adenine. Adenosine + Orthophosphate <=> Adenine + alpha-D-Ribose 1-phosphate (R01561, EC 2.4.2.1). Catalysed by purine-nucleoside phosphorylase: IDM48_08535; purine-nucleoside phosphorylase: deoD.
- Xanthine => Xanthosine 5'-phosphate. Xanthosine 5'-phosphate + Diphosphate <=> Xanthine + 5-Phospho-alpha-D-ribose 1-diphosphate (R02142, EC 2.4.2.8). Catalysed by hypoxanthine phosphoribosyltransferase: hpt.
- Xanthosine <=> Xanthine. Xanthosine + Orthophosphate <=> Xanthine + alpha-D-Ribose 1-phosphate (R02297, EC 2.4.2.1). Catalysed by purine-nucleoside phosphorylase: IDM48_08535; purine-nucleoside phosphorylase: deoD.
- Urea => HCO3- + Ammonia. Urea + 2 H2O <=> HCO3- + 2 Ammonia (R13420, EC 3.5.1.5). Catalysed by urease subunit alpha: ureC (IDM48_00455).
- ATP => 3',5'-Cyclic AMP. ATP <=> 3',5'-Cyclic AMP + Diphosphate (R00089, EC 4.6.1.1). Catalysed by adenylate cyclase: IDM48_08325.
- Guanine => GMP. GMP + Diphosphate <=> Guanine + 5-Phospho-alpha-D-ribose 1-diphosphate (R01229, EC 2.4.2.8). Catalysed by hypoxanthine phosphoribosyltransferase: hpt.
- dGMP <=> dGDP. ATP + dGMP <=> ADP + dGDP (R02090, EC 2.7.4.8). Catalysed by guanylate kinase: gmk.
- N6-Succino-2-amino-2'-deoxyadenylate => dZMP. N6-Succino-2-amino-2'-deoxyadenylate <=> dZMP + Fumarate (R12851, EC 4.3.2.2). Catalysed by adenylosuccinate lyase: purB.
- dZMP => dZDP. dZMP + ATP <=> dZDP + ADP (R12852, EC 2.7.4.8). Catalysed by guanylate kinase: gmk.
- dZDP => dZTP. dZDP + ATP <=> dZTP + ADP (R12853, EC 2.7.4.6). Catalysed by nucleoside-diphosphate kinase: ndk.
- Deoxyguanosine <=> Guanine. Deoxyguanosine + Orthophosphate <=> Guanine + 2-Deoxy-D-ribose 1-phosphate (R01969, EC 2.4.2.1). Catalysed by purine-nucleoside phosphorylase: IDM48_08535; purine-nucleoside phosphorylase: deoD.
- GTP => 3',5'-Cyclic GMP. GTP <=> 3',5'-Cyclic GMP + Diphosphate (R00434, EC 4.6.1.1). Catalysed by adenylate cyclase: IDM48_08325.
- IDP <=> ITP. ATP + IDP <=> ADP + ITP (R00722, EC 2.7.4.6). Catalysed by nucleoside-diphosphate kinase: ndk.
- dIDP <=> dITP. ATP + dIDP <=> ADP + dITP (R03530, EC 2.7.4.6). Catalysed by nucleoside-diphosphate kinase: ndk.
- Sulfate => Adenylyl sulfate. ATP + Sulfate <=> Diphosphate + Adenylyl sulfate (R00529, EC 2.7.7.4). Catalysed by sulfate adenylyltransferase subunit 1: IDM48_05570; sulfate adenylyltransferase subunit 2: IDM48_05565.

## Modules complete in this genome
- De novo purine biosynthesis, PRPP + glutamine => IMP (M00048)
- Adenine ribonucleotide biosynthesis, IMP => ADP,ATP (M00049)
- Deoxyribonucleotide biosynthesis, ADP/GDP/CDP/UDP => dATP/dGTP/dCTP/dUTP (M00053)
